Valine, leucine and isoleucine biosynthesis - Methylomonas rapida
KEGG pathway mrp00290
Organism: Methylomonas rapida (Prokaryotes > Bacteria > other Gammaproteobacteria > Methylomonas)
Projected from a reference pathway through KEGG orthologs, so not all of it need apply to this organism.
Only part of this genome's gene assignments is listed here.
Class: Metabolism > Amino acid metabolism

Valine/isoleucine biosynthesis, pyruvate => valine / 2-oxobutanoate => isoleucine (module M00019, complete in this genome)
1. Pyruvate => (S)-2-Acetolactate. (S)-2-Acetolactate + CO2 <=> 2 Pyruvate (R00226, EC 2.2.1.6). Catalysed by acetolactate synthase I/III small subunit: ilvN (NM686_003900).
2. (S)-2-Acetolactate <=> 3-Hydroxy-3-methyl-2-oxobutanoic acid (R05071, EC 1.1.1.86). Catalysed by ketol-acid reductoisomerase: ilvC (NM686_003895).
3. 3-Hydroxy-3-methyl-2-oxobutanoic acid <=> (R)-2,3-Dihydroxy-3-methylbutanoate. (R)-2,3-Dihydroxy-3-methylbutanoate + NADP+ <=> 3-Hydroxy-3-methyl-2-oxobutanoic acid + NADPH + H+ (R04440, EC 1.1.1.86). Catalysed by ketol-acid reductoisomerase: ilvC.
* Alternative to steps 2-3: (S)-2-Acetolactate => (R)-2,3-Dihydroxy-3-methylbutanoate. (R)-2,3-Dihydroxy-3-methylbutanoate + NADP+ <=> (S)-2-Acetolactate + NADPH + H+ (R04439, EC 1.1.1.86). Catalysed by ketol-acid reductoisomerase: ilvC.
4. (R)-2,3-Dihydroxy-3-methylbutanoate => 3-Methyl-2-oxobutanoic acid. (R)-2,3-Dihydroxy-3-methylbutanoate <=> 3-Methyl-2-oxobutanoic acid + H2O (R04441, EC 4.2.1.9). Catalysed by dihydroxy-acid dehydratase: ilvD (NM686_010270).
5. 3-Methyl-2-oxobutanoic acid => L-Valine. L-Valine + 2-Oxoglutarate <=> 3-Methyl-2-oxobutanoic acid + L-Glutamate (R01214, EC 2.6.1.42). Catalysed by branched-chain amino acid aminotransferase: ilvE (NM686_005840), NM686_009090.
6. New starting compound: 2-Oxobutanoate => (S)-2-Aceto-2-hydroxybutanoate. Pyruvate + 2-Oxobutanoate <=> (S)-2-Aceto-2-hydroxybutanoate + CO2 (R08648, EC 2.2.1.6). Catalysed by acetolactate synthase I/III small subunit: ilvN.
7. (S)-2-Aceto-2-hydroxybutanoate <=> (R)-3-Hydroxy-3-methyl-2-oxopentanoate (R05069, EC 1.1.1.86). Catalysed by ketol-acid reductoisomerase: ilvC.
8. (R)-3-Hydroxy-3-methyl-2-oxopentanoate <=> (R)-2,3-Dihydroxy-3-methylpentanoate. (R)-2,3-Dihydroxy-3-methylpentanoate + NADP+ <=> (R)-3-Hydroxy-3-methyl-2-oxopentanoate + NADPH + H+ (R05068, EC 1.1.1.86). Catalysed by ketol-acid reductoisomerase: ilvC.
9. (R)-2,3-Dihydroxy-3-methylpentanoate => (S)-3-Methyl-2-oxopentanoic acid. (R)-2,3-Dihydroxy-3-methylpentanoate <=> (S)-3-Methyl-2-oxopentanoic acid + H2O (R05070, EC 4.2.1.9). Catalysed by dihydroxy-acid dehydratase: ilvD.
10. (S)-3-Methyl-2-oxopentanoic acid => L-Isoleucine. L-Isoleucine + 2-Oxoglutarate <=> (S)-3-Methyl-2-oxopentanoic acid + L-Glutamate (R02199, EC 2.6.1.42). Catalysed by branched-chain amino acid aminotransferase: ilvE, NM686_009090.

Isoleucine biosynthesis, pyruvate => 2-oxobutanoate (module M00535, complete in this genome)
1. Pyruvate => (R)-2-Methylmalate. Acetyl-CoA + Pyruvate + H2O <=> (R)-2-Methylmalate + CoA (R07399, EC 2.3.3.21). Catalysed by (R)-citramalate synthase: NM686_004920.
2. (R)-2-Methylmalate => 2-Methylmaleate. (R)-2-Methylmalate <=> 2-Methylmaleate + H2O (R03896, EC 4.2.1.35). Catalysed by 3-isopropylmalate/(R)-2-methylmalate dehydratase large subunit: leuC (NM686_018835); 3-isopropylmalate/(R)-2-methylmalate dehydratase small subunit: leuD (NM686_018840).
3. 2-Methylmaleate => D-erythro-3-Methylmalate. 2-Methylmaleate + H2O <=> D-erythro-3-Methylmalate (R03898, EC 4.2.1.35). Catalysed by 3-isopropylmalate/(R)-2-methylmalate dehydratase large subunit: leuC; 3-isopropylmalate/(R)-2-methylmalate dehydratase small subunit: leuD.
4. D-erythro-3-Methylmalate => 2-Oxobutanoate. 2-Oxobutanoate + CO2 + NADH + H+ <=> D-erythro-3-Methylmalate + NAD+ (R00994, EC 1.1.1.85). Catalysed by 3-isopropylmalate dehydrogenase: leuB (NM686_004915), leuB (NM686_018845).

Leucine biosynthesis, 2-oxoisovalerate => 2-oxoisocaproate (module M00432, complete in this genome)
1. 3-Methyl-2-oxobutanoic acid + Acetyl-CoA => alpha-Isopropylmalate. alpha-Isopropylmalate + CoA <=> Acetyl-CoA + 3-Methyl-2-oxobutanoic acid + H2O (R01213, EC 2.3.3.13). Catalysed by 2-isopropylmalate synthase: NM686_003575, leuA (NM686_005885).
2. alpha-Isopropylmalate <=> (2R,3S)-3-Isopropylmalate. alpha-Isopropylmalate <=> 2-Isopropylmaleate + H2O (R03968, EC 4.2.1.33). Catalysed by 3-isopropylmalate/(R)-2-methylmalate dehydratase large subunit: leuC; 3-isopropylmalate/(R)-2-methylmalate dehydratase small subunit: leuD. Then: (2R,3S)-3-Isopropylmalate <=> 2-Isopropylmaleate + H2O (R04001, EC 4.2.1.33). Catalysed by 3-isopropylmalate/(R)-2-methylmalate dehydratase large subunit: leuC; 3-isopropylmalate/(R)-2-methylmalate dehydratase small subunit: leuD.
3. (2R,3S)-3-Isopropylmalate => 4-Methyl-2-oxopentanoate. (2R,3S)-3-Isopropylmalate + NAD+ <=> (2S)-2-Isopropyl-3-oxosuccinate + NADH + H+ (R04426, EC 1.1.1.85). Catalysed by 3-isopropylmalate dehydrogenase: leuB. Then: 4-Methyl-2-oxopentanoate + CO2 <=> (2S)-2-Isopropyl-3-oxosuccinate (R01652). Non-enzymatic.

Further reactions
* L-Threonine => 2-Oxobutanoate. L-Threonine <=> 2-Oxobutanoate + Ammonia (R00996, EC 4.3.1.19). Catalysed by threonine dehydratase: ilvA (NM686_013790).
* L-Leucine <=> 4-Methyl-2-oxopentanoate. L-Leucine + 2-Oxoglutarate <=> 4-Methyl-2-oxopentanoate + L-Glutamate (R01090, EC 2.6.1.42). Catalysed by branched-chain amino acid aminotransferase: ilvE, NM686_009090.

Modules complete in this genome
* Valine/isoleucine biosynthesis, pyruvate => valine / 2-oxobutanoate => isoleucine (M00019)
* Isoleucine biosynthesis, pyruvate => 2-oxobutanoate (M00535)
* Isoleucine biosynthesis, threonine => 2-oxobutanoate => isoleucine (M00570)
* Leucine biosynthesis, 2-oxoisovalerate => 2-oxoisocaproate (M00432)
